Type VII secretion system in Methanohalophilus mahii DSM 5219

Genome GCF_000025865.1 (Euryarchaeota); 1 of 11 orthologous groups present.

- EccA, AAA family ATPase, includes type VII secretion system ATPase EccA (COG1223): MMAH_RS01450 (WP_013036770.1, 367 aa)
Not found in this genome: EccB (COG6049), EccC (COG6062), EccE (COG6050), EspE (COG6052), EspF (COG6053), EspG (COG6054), EspH (COG6055), EspJ (COG6056), EspK (COG6057), EssA (COG6051)
